Kerria lacca

Carbohydrate-active enzymes of this genome, by CAZy family (locus or protein name [GenBank protein]).
Taxonomy ID: 473130
Lineage: cellular organisms; Eukaryota; Opisthokonta; Metazoa; Eumetazoa; Bilateria; Protostomia; Ecdysozoa; Panarthropoda; Arthropoda; Mandibulata; Pancrustacea; Altocrustacea; Allotriocarida; Hexapoda; Insecta; Dicondylia; Pterygota; Neoptera; Eumetabola; Paraneoptera; Hemiptera; Sternorrhyncha; Coccoidea; Tachardiidae; Kerria
Glycoside Hydrolases (GH) in 66 proteins; GlycosylTransferases (GT) in 117 proteins; Carbohydrate Esterases (CE) in 1 proteins; Auxiliary Activitys (AA) in 29 proteins; Carbohydrate-Binding Modules (CBM) in 41 proteins

GH1
  PGB90_001756 (fragment) [XKL61923.1]
  PGB90_002384 [XKL62551.1]
  PGB90_002562 [XKL62729.1]
  PGB90_007454 [XKL60397.1]
  PGB90_002466 (fragment) [XKL62633.1]
GH2
  PGB90_008184 (fragment) [XKL61127.1]
  PGB90_007098 [XKL69329.1]
GH9
  PGB90_004521 [XKL64435.1]
GH13
  PGB90_007556 (fragment) [XKL60499.1]
  PGB90_007515 [XKL60458.1]
  PGB90_003086 (fragment) [XKL67595.1]
  PGB90_007293 [XKL69524.1]
  PGB90_007777 (fragment) [XKL60720.1]
  PGB90_007562 (fragment) [XKL60505.1]
  PGB90_007295 (fragment) [XKL69526.1]
  PGB90_007296 (fragment) [XKL69527.1]
  PGB90_007298 (fragment) [XKL69529.1]
  PGB90_007776 (fragment) [XKL60719.1]
  PGB90_007557 (fragment) [XKL60500.1]
GH13+GH133
  PGB90_003088 (fragment) [XKL67597.1]
GH16
  PGB90_007896 [XKL60839.1]
GH18
  PGB90_009910 (fragment) [XKL66490.1]
  PGB90_000446 [XKL59430.1]
  PGB90_000564 (fragment) [XKL59548.1]
GH18+CBM14
  PGB90_004115 [XKL64029.1]
GH18+CBM14+CBM14
  PGB90_000323 [XKL59307.1]
GH18+CBM14+CBM14+CBM14+GH18+GH18+CBM14
  PGB90_007574 [XKL60517.1]
GH18+GH18+CBM14
  PGB90_008621 [XKL61564.1]
GH20
  PGB90_006301 [XKL63937.1]
  PGB90_005190 [XKL65104.1]
  PGB90_009834 [XKL66414.1]
  PGB90_006424 [XKL68655.1]
  PGB90_001403 [XKL60387.1]
GH22
  PGB90_009872 [XKL66452.1]
  PGB90_009873 [XKL66453.1]
  PGB90_010359 [XKL66939.1]
GH27
  PGB90_004134 [XKL64048.1]
  PGB90_004093 (fragment) [XKL64007.1]
  PGB90_007061 [XKL69292.1]
  PGB90_010061 [XKL66641.1]
GH29
  PGB90_001023 [XKL60007.1]
GH30
  PGB90_000775 [XKL59759.1]
GH31
  PGB90_005640 [XKL63276.1]
  PGB90_006827 [XKL69058.1]
  PGB90_005898 [XKL63534.1]
  PGB90_006552 [XKL68783.1]
GH35
  PGB90_003560 [XKL68069.1]
GH37
  PGB90_010558 [XKL67138.1]
  PGB90_010386 [XKL66966.1]
  PGB90_009438 [XKL66018.1]
  PGB90_010387 [XKL66967.1]
GH38
  PGB90_006596 [XKL68827.1]
  PGB90_008289 [XKL61232.1]
  PGB90_003245 (fragment) [XKL67754.1]
GH47
  PGB90_008348 [XKL61291.1]
  PGB90_000644 [XKL59628.1]
  PGB90_008588 [XKL61531.1]
  PGB90_007167 [XKL69398.1]
GH56
  PGB90_007400 [XKL69631.1]
GH63
  PGB90_000797 [XKL59781.1]
GH79
  PGB90_008050 [XKL60993.1]
GH84
  PGB90_002452 [XKL62619.1]
GH85
  PGB90_008216 [XKL61159.1]
GH116
  PGB90_009766 [XKL66346.1]
GT1
  PGB90_010505 (fragment) [XKL67085.1]
  PGB90_010506 [XKL67086.1]
  PGB90_009890 [XKL66470.1]
  PGB90_008472 [XKL61415.1]
  PGB90_010507 [XKL67087.1]
  PGB90_002553 [XKL62720.1]
  PGB90_003646 [XKL68155.1]
  PGB90_000523 [XKL59507.1]
  PGB90_000660 [XKL59644.1]
  PGB90_009887 (fragment) [XKL66467.1]
  PGB90_009892 (fragment) [XKL66472.1]
  PGB90_003491 [XKL68000.1]
  PGB90_009888 (fragment) [XKL66468.1]
  PGB90_010526 [XKL67106.1]
  PGB90_006699 [XKL68930.1]
  PGB90_003488 [XKL67997.1]
  PGB90_003062 [XKL67571.1]
GT1+GT1+GT1+GT1+GT1+GT1
  PGB90_003645 (fragment) [XKL68154.1]
GT2
  PGB90_010442 [XKL67022.1]
  PGB90_005974 [XKL63610.1]
  PGB90_010446 (fragment) [XKL67026.1]
  PGB90_005973 [XKL63609.1]
  PGB90_010448 [XKL67028.1]
  PGB90_000936 (fragment) [XKL59920.1]
GT3
  PGB90_009377 [XKL65957.1]
GT4
  PGB90_008571 [XKL61514.1]
  PGB90_010541 [XKL67121.1]
  PGB90_004263 [XKL64177.1]
GT7
  PGB90_008308 [XKL61251.1]
  PGB90_006593 [XKL68824.1]
  PGB90_000863 [XKL59847.1]
  PGB90_010185 [XKL66765.1]
GT8
  PGB90_007894 [XKL60837.1]
  PGB90_003456 [XKL67965.1]
  PGB90_003162 (fragment) [XKL67671.1]
GT8+GT49
  PGB90_010443 [XKL67023.1]
GT10
  PGB90_003343 [XKL67852.1]
  PGB90_003578 (fragment) [XKL68087.1]
GT13
  PGB90_010178 (fragment) [XKL66758.1]
  PGB90_009228 [XKL65808.1]
  PGB90_009689 [XKL66269.1]
GT14
  PGB90_006256 [XKL63892.1]
GT16
  PGB90_000808 (fragment) [XKL59792.1]
  PGB90_000809 (fragment) [XKL59793.1]
GT20
  PGB90_002038 [XKL62205.1]
  PGB90_006037 [XKL63673.1]
GT21
  PGB90_000200 [XKL59184.1]
  PGB90_000188 [XKL59172.1]
GT22
  PGB90_007812 [XKL60755.1]
  PGB90_010424 (fragment) [XKL67004.1]
  PGB90_002717 [XKL62884.1]
  PGB90_001424 (fragment) [XKL61591.1]
GT23
  PGB90_004004 [XKL68513.1]
GT24
  PGB90_002623 [XKL62790.1]
GT25
  PGB90_005854 [XKL63490.1]
GT27
  PGB90_005838 (fragment) [XKL63474.1]
GT27+CBM13
  PGB90_000845 [XKL59829.1]
  PGB90_004101 [XKL64015.1]
  PGB90_001140 [XKL60124.1]
  PGB90_008628 [XKL61571.1]
  PGB90_008966 [XKL65546.1]
  PGB90_008895 [XKL65475.1]
GT29
  PGB90_002469 [XKL62636.1]
GT31
  PGB90_003896 (fragment) [XKL68405.1]
  PGB90_010592 (fragment) [XKL67172.1]
  PGB90_003153 (fragment) [XKL67662.1]
  PGB90_005154 (fragment) [XKL65068.1]
  PGB90_003331 [XKL67840.1]
  PGB90_003349 [XKL67858.1]
  PGB90_002081 [XKL62248.1]
  PGB90_008809 [XKL65389.1]
  PGB90_002576 [XKL62743.1]
GT31+GT7
  PGB90_003873 [XKL68382.1]
  PGB90_000157 [XKL59141.1]
  PGB90_005583 [XKL63219.1]
GT33
  PGB90_005376 [XKL63012.1]
GT35
  PGB90_008518 [XKL61461.1]
GT39
  PGB90_007770 [XKL60713.1]
GT41
  PGB90_010399 [XKL66979.1]
GT43
  PGB90_009486 [XKL66066.1]
  PGB90_009710 [XKL66290.1]
GT47+GT64
  PGB90_002083 (fragment) [XKL62250.1]
  PGB90_001557 [XKL61724.1]
  PGB90_001251 [XKL60235.1]
GT49
  PGB90_004556 [XKL64470.1]
  PGB90_004605 (fragment) [XKL64519.1]
  PGB90_003268 [XKL67777.1]
  PGB90_002785 [XKL67294.1]
GT50
  PGB90_008533 [XKL61476.1]
GT54+CBM94
  PGB90_000711 [XKL59695.1]
GT57
  PGB90_000715 [XKL59699.1]
  PGB90_004210 [XKL64124.1]
GT58
  PGB90_004323 [XKL64237.1]
GT59
  PGB90_009352 (fragment) [XKL65932.1]
GT61
  PGB90_005883 [XKL63519.1]
GT65
  PGB90_010426 [XKL67006.1]
GT66
  PGB90_007582 [XKL60525.1]
  PGB90_006803 [XKL69034.1]
GT68
  PGB90_008325 [XKL61268.1]
GT76
  PGB90_006781 [XKL69012.1]
GT92
  PGB90_001322 [XKL60306.1]
  PGB90_009439 [XKL66019.1]
GT105
  PGB90_007594 [XKL60537.1]
  PGB90_008430 [XKL61373.1]
  PGB90_004734 [XKL64648.1]
  PGB90_006047 (fragment) [XKL63683.1]
  PGB90_006046 (fragment) [XKL63682.1]
  PGB90_005182 [XKL65096.1]
GTnc
  PGB90_003207 (fragment) [XKL67716.1]
  PGB90_008066 [XKL61009.1]
CE9
  PGB90_004832 [XKL64746.1]
AA1
  PGB90_005753 [XKL63389.1]
  PGB90_005752 [XKL63388.1]
  PGB90_002378 [XKL62545.1]
AA3
  PGB90_004873 [XKL64787.1]
  PGB90_005224 [XKL65138.1]
  PGB90_005261 [XKL65175.1]
  PGB90_004800 [XKL64714.1]
  PGB90_004520 [XKL64434.1]
  PGB90_004395 [XKL64309.1]
  PGB90_004539 [XKL64453.1]
  PGB90_004803 [XKL64717.1]
  PGB90_004872 [XKL64786.1]
  PGB90_004538 [XKL64452.1]
  PGB90_004541 [XKL64455.1]
  PGB90_004802 [XKL64716.1]
  PGB90_004540 [XKL64454.1]
  PGB90_004871 [XKL64785.1]
  PGB90_004706 [XKL64620.1]
  PGB90_004865 [XKL64779.1]
  PGB90_004867 [XKL64781.1]
  PGB90_004869 [XKL64783.1]
  PGB90_001832 [XKL61999.1]
  PGB90_004665 (fragment) [XKL64579.1]
  PGB90_004866 [XKL64780.1]
  PGB90_004542 [XKL64456.1]
  PGB90_004868 [XKL64782.1]
AA3+AA3
  PGB90_004870 [XKL64784.1]
AA15
  PGB90_004411 [XKL64325.1]
  PGB90_000315 [XKL59299.1]
CBM14
  PGB90_008817 [XKL65397.1]
  PGB90_007068 [XKL69299.1]
  PGB90_007069 [XKL69300.1]
  PGB90_002053 [XKL62220.1]
  PGB90_002726 [XKL62893.1]
  PGB90_001901 [XKL62068.1]
  PGB90_009022 [XKL65602.1]
  PGB90_010309 [XKL66889.1]
  PGB90_001575 [XKL61742.1]
  PGB90_000288 [XKL59272.1]
  PGB90_001841 [XKL62008.1]
  PGB90_002839 [XKL67348.1]
  PGB90_002728 [XKL62895.1]
  PGB90_001574 [XKL61741.1]
  PGB90_002055 [XKL62222.1]
CBM14+CBM14+CBM14
  PGB90_003737 [XKL68246.1]
  PGB90_003740 [XKL68249.1]
  PGB90_003723 [XKL68232.1]
  PGB90_003742 [XKL68251.1]
  PGB90_003741 [XKL68250.1]
  PGB90_003230 [XKL67739.1]
CBM14+CBM14+CBM14+CBM14+CBM14+CBM14+CBM14
  PGB90_008002 [XKL60945.1]
CBM21
  PGB90_005806 [XKL63442.1]
CBM47
  PGB90_007421 [XKL69652.1]
  PGB90_000643 [XKL59627.1]
CBM48
  PGB90_006359 [XKL63995.1]
CBM48+GH13
  PGB90_002684 [XKL62851.1]
CBM50
  PGB90_007097 [XKL69328.1]
CBM57
  PGB90_006219 [XKL63855.1]
CBM92+CBM92
  PGB90_010695 [XKL67275.1]